7962 (GEMsforTrophicLevels): Transport reactions (part 23 of 24)
Organism: Cyprinus carpio
3913 reactions and 1297 genes.

reaction | equation | compartment | EC | gene rule | PMID
TTDCRNtr: Transport of Tetradecanoyl Carnitine | tetradecenoylcarnitine(5) [extracellular] ⇌ tetradecenoylcarnitine(5) [cytosol] | several | - | - | -
12HPETATP: Transport of 12-Hydroperoxyeicosa-5, 8, 10, 14-Tetraenoate, by FATP | 12(S)-HPETE [cytosol] + ATP [cytosol] + H2O [cytosol] → 12(S)-HPETE [extracellular] + ADP [cytosol] + H+ [cytosol] + Pi [cytosol] | several | 3.1.1.4 | - | 9831619, 5555776, 23104810
12HPETUPKt: Transport of 12-Hydroperoxyeicosa-5, 8, 10, 14-Tetraenoate, by Diffusion | 12(S)-HPETE [extracellular] → 12(S)-HPETE [cytosol] | several | - | - | 17494091, 17164132, 8593700
15HPETATP: Transport of 15(S)-HPETE, Active Transport | 15(S)-HPETE [cytosol] + ATP [cytosol] + H2O [cytosol] → ADP [cytosol] + H+ [cytosol] + Pi [cytosol] + 15(S)-HPETE [extracellular] | several | 3.1.1.4 | - | 23104810
15HPETUPKt: Transport of 15(S)-HPETE, Diffusion | 15(S)-HPETE [extracellular] → 15(S)-HPETE [cytosol] | several | - | - | 17494091, 17164132, 8593700
5AOPt: Transport of 5-Amino-4-Oxopentanoate, Proton Symport | 5-aminolevulinate [cytosol] + 2 H+ [cytosol] ⇌ 2 H+ [extracellular] + 5-aminolevulinate [extracellular] | several | 3.1.1.4 | - | 11752223
5AOPt2: 5-Aminolevulinate Transport in via Proton Symport | H+ [extracellular] + 5-aminolevulinate [extracellular] → 5-aminolevulinate [cytosol] + H+ [cytosol] | several | - | - | 21749716
C14770ATP: Transport of 11, 12-EET, FATP | 11,12-EET [cytosol] + ATP [cytosol] + H2O [cytosol] → ADP [cytosol] + H+ [cytosol] + Pi [cytosol] + 11,12-EET [extracellular] | several | - | - | 23104810
C14770UPKt: Transport of 11, 12-EET, Diffusion | 11,12-EET [extracellular] → 11,12-EET [cytosol] | several | - | - | 17494091, 17164132, 8593700
C14771ATP: Transport of 14, 15-EET, Active Transport | 14,15-EET [cytosol] + ATP [cytosol] + H2O [cytosol] → ADP [cytosol] + H+ [cytosol] + Pi [cytosol] + 14,15-EET [extracellular] | several | - | - | 9831619, 5555776, 23104810
C14771UPKt: Transport of 14, 15-EET, Diffusion | 14,15-EET [extracellular] → 14,15-EET [cytosol] | several | - | - | 17494091, 17164132, 8593700
CE1243ATP: Transport of 12S-HHT, FATP | 12(S)-HHT [cytosol] + ATP [cytosol] + H2O [cytosol] → ADP [cytosol] + H+ [cytosol] + Pi [cytosol] + 12(S)-HHT [extracellular] | several | - | - | 24653705, 9831619, 5555776, 23104810
CE1243UPKt: Transport of 12S-HHT by Diffusion | 12(S)-HHT [extracellular] → 12(S)-HHT [cytosol] | several | - | - | 17494091, 17164132, 8593700
CE2537ATP: Transport of 15-Hydroxy- (8Z, 11Z, 13E)-Eicosatrienoate, Active Transport | 15(S)-HETrE [cytosol] + ATP [cytosol] + H2O [cytosol] → ADP [cytosol] + H+ [cytosol] + Pi [cytosol] + 15(S)-HETrE [extracellular] | several | - | - | 24653705, 9831619, 5555776, 23104810
CE2537ABCt: Transport of 15-Hydroxy- (8Z, 11Z, 13E)-Eicosatrienoate, Active | ATP [cytosol] + H2O [cytosol] + 15(S)-HETrE [extracellular] → 15(S)-HETrE [cytosol] + ADP [cytosol] + H+ [cytosol] + Pi [cytosol] | several | - | ENSCCRG00000003378 or ENSCCRG00000006691 or ENSCCRG00000021337 or ENSCCRG00000021350 or ENSCCRG00000028723 or ENSCCRG00000031854 or ENSCCRG00000035008 or ENSCCRG00000038462 or ENSCCRG00000046591 or ENSCCRG00000046649 | 16868315, 17901542, 17495600
CE7082ATP: Transport of 15(S)-HEPE, Active Transport | 15(S)-HEPE [cytosol] + ATP [cytosol] + H2O [cytosol] → ADP [cytosol] + H+ [cytosol] + Pi [cytosol] + 15(S)-HEPE [extracellular] | several | - | - | 24653705, 9831619, 5555776, 23104810
CE7082UPKt: Transport of 15(S)-HEPE, Diffusion | 15(S)-HEPE [extracellular] → 15(S)-HEPE [cytosol] | several | - | - | 17494091, 17164132, 8593700
CE7172ATP: Transport of 14, 15-DIHETE, Active Transport | 14,15-DiHETE [cytosol] + ATP [cytosol] + H2O [cytosol] → ADP [cytosol] + H+ [cytosol] + Pi [cytosol] + 14,15-DiHETE [extracellular] | several | - | - | 24653705, 9831619, 5555776, 23104810
CE7172UPKt: Transport of 14, 15-DIHETE, Diffusion | 14,15-DiHETE [extracellular] → 14,15-DiHETE [cytosol] | several | - | - | 17494091, 17164132, 8593700
HC02194te: Transport of Bile Acid, Ursodeoxycholate, Active Transport | ATP [cytosol] + H2O [cytosol] + ursodeoxycholate [cytosol] → ADP [cytosol] + H+ [cytosol] + Pi [cytosol] + ursodeoxycholate [extracellular] | several | - | ENSCCRG00000005266 or ENSCCRG00000045284 or LOC109055430 or ENSCCRG00000048306 | 19498215
UDCHOLt2: Ursodeoxycholic acid transport via sodium cotransport | 2 Na+ [extracellular] + ursodeoxycholate [extracellular] → 2 Na+ [cytosol] + ursodeoxycholate [cytosol] | several | - | ENSCCRG00000006965 or ENSCCRG00000014101 or ENSCCRG00000024887 or LOC109062223 | 25210150, 26579438
PCSsec: Secretion of P-Cresol Sulfate | P-Cresol Sulfate [cytosol] → P-Cresol Sulfate [extracellular] | several | - | - | 21343587
PCSup: Uptake of P-Cresol Sulfate | P-Cresol Sulfate [extracellular] → P-Cresol Sulfate [cytosol] | several | - | - | 21343587
3HCINNMup: 3-Hydroxycinnamic Acid Uptake | 3-Hydroxycinnamic Acid [extracellular] → 3-Hydroxycinnamic Acid [cytosol] | several | - | - | 12904817
3HCINNMsec: 3-Hydroxycinanmic Acid Secretion | 3-Hydroxycinnamic Acid [cytosol] → 3-Hydroxycinnamic Acid [extracellular] | several | - | - | 12904817
3HPPAup: 3-Hydroxyphenylpropionic Acid Uptake | 3-Hydroxyphenylpropionic Acid (3-Hppa) [extracellular] → 3-Hydroxyphenylpropionic Acid (3-Hppa) [cytosol] | several | - | - | 12904817, 12663291
3HPPAsec: 3-Hydroxyphenylpropionic Acid Secretion | 3-Hydroxyphenylpropionic Acid (3-Hppa) [cytosol] → 3-Hydroxyphenylpropionic Acid (3-Hppa) [extracellular] | several | - | - | 12904817, 12663291
NORMETEt: Transport of L-Normetanephrine | normetanephrine [extracellular] ⇌ normetanephrine [cytosol] | several | - | - | 24870542
NORMETEVESSte: L-Normetanephrine Seceretion via Secretory Vesicle (ATP Driven) | 2 ATP [cytosol] + 2 H2O [cytosol] + 3 normetanephrine [cytosol] → 2 ADP [cytosol] + 2 H+ [cytosol] + 2 Pi [cytosol] + 3 normetanephrine [extracellular] | several | - | - | 21749716
ACNAMt2: N-Acetylneuraminate Proton Symport | H+ [extracellular] + N-acetylneuraminate [extracellular] → H+ [cytosol] + N-acetylneuraminate [cytosol] | several | 3.1.4.12 | - | 21749716
ACNAMtr: N-Acetylneuraminate Export | N-acetylneuraminate [cytosol] → N-acetylneuraminate [extracellular] | several | - | - | 25901891
PAIL_hs_SECt: Transport of 1-Phosphatidyl-1D-Myo-Inositol | PI pool [cytosol] → PI pool [extracellular] | several | - | - | 8145081
PAIL_hs_t1e: Transport of 1-Phosphatidyl-1D-Myo-Inositol, Vescicular | PI pool [extracellular] → PI pool [cytosol] | several | 3.6.3.44, 3.6.3.1 | - | 10856719
PAILPALM_HSSECt: Transport of 1-Palmitoylglycerophosphoinositol | 1-Palmitoylglycerophosphoinositol [cytosol] → 1-Palmitoylglycerophosphoinositol [extracellular] | several | - | - | 8145081
PAILPALM_HSt1e: Transport of 1-Palmitoylglycerophosphoinositol, Vescicular | 1-Palmitoylglycerophosphoinositol [extracellular] → 1-Palmitoylglycerophosphoinositol [cytosol] | several | - | - | 10856719
PAILR_HSSECt: Transport of 1-Arachidonoylglycerophosphoinositol | 1-Arachidonoylglycerophosphoinositol [cytosol] → 1-Arachidonoylglycerophosphoinositol [extracellular] | several | - | - | 8145081
PAILR_HSt1e: Transport of 1-Arachidonoylglycerophosphoinositol, Vescicular | 1-Arachidonoylglycerophosphoinositol [extracellular] → 1-Arachidonoylglycerophosphoinositol [cytosol] | several | - | - | 10856719
PAILSTE_HSSECt: Transport of 1-Stearoylglycerophosphoinositol | 1-Stearoylglycerophosphoinositol [cytosol] → 1-Stearoylglycerophosphoinositol [extracellular] | several | - | - | 8145081
PAILSTE_HSt1e: Transport of 1-Stearoylglycerophosphoinositol, Vescicular | 1-Stearoylglycerophosphoinositol [extracellular] → 1-Stearoylglycerophosphoinositol [cytosol] | several | - | - | 10856719
PCHLN225_HSABCt: Transport of 1-Docosahexenoylglycerophosphocholine (Delta 4, 7, 10, 13, 16, 19), Sn1-Lpc (22:6) | ATP [cytosol] + H2O [cytosol] + 1-Docosahexenoylglycerophosphocholine (Delta 4, 7, 10, 13, 16, 19), Sn1-Lpc (22:6) [cytosol] → ADP [cytosol] + H+ [cytosol] + Pi [cytosol] + 1-Docosahexenoylglycerophosphocholine (Delta 4, 7, 10, 13, 16, 19), Sn1-Lpc (22:6) [extracellular] | several | 3.6.3.44, 3.6.3.1 | ENSCCRG00000003835 or ENSCCRG00000003856 or ENSCCRG00000011462 or ENSCCRG00000014816 or ENSCCRG00000015581 or ENSCCRG00000016258 or ENSCCRG00000016959 or ENSCCRG00000021525 or ENSCCRG00000027349 or ENSCCRG00000029754 or ENSCCRG00000030985 or ENSCCRG00000031378 or atp10a or ENSCCRG00000042368 | 9070263, 11355874, 25947375
PCHLN225_HSt1e: Transport of 1-Docosahexenoylglycerophosphocholine (Delta 4, 7, 10, 13, 16, 19), Sn1-Lpc (22:6), Vescicular | 1-Docosahexenoylglycerophosphocholine (Delta 4, 7, 10, 13, 16, 19), Sn1-Lpc (22:6) [extracellular] → 1-Docosahexenoylglycerophosphocholine (Delta 4, 7, 10, 13, 16, 19), Sn1-Lpc (22:6) [cytosol] | several | 3.6.3.44, 3.6.3.1 | - | 10856719
PCHOL2LINL_HSABCt: Transport of 2-Linoleoylglycerophosphocholine | ATP [cytosol] + H2O [cytosol] + 2-Linoleoylglycerophosphocholine [cytosol] → ADP [cytosol] + H+ [cytosol] + Pi [cytosol] + 2-Linoleoylglycerophosphocholine [extracellular] | several | 3.6.3.44, 3.6.3.1 | ENSCCRG00000003835 or ENSCCRG00000003856 or ENSCCRG00000011462 or ENSCCRG00000014816 or ENSCCRG00000015581 or ENSCCRG00000016258 or ENSCCRG00000016959 or ENSCCRG00000021525 or ENSCCRG00000027349 or ENSCCRG00000029754 or ENSCCRG00000030985 or ENSCCRG00000031378 or atp10a or ENSCCRG00000042368 | 9070263, 11355874, 25947375
PCHOL2LINL_HSt1e: Transport of 2-Linoleoylglycerophosphocholine, Vescicular | 2-Linoleoylglycerophosphocholine [extracellular] → 2-Linoleoylglycerophosphocholine [cytosol] | several | - | - | 10856719
PCHOL2OLE_HSABCt: Transport of 2-Oleoylglycerophosphocholine | ATP [cytosol] + H2O [cytosol] + 2-Oleoylglycerophosphocholine [cytosol] → ADP [cytosol] + H+ [cytosol] + Pi [cytosol] + 2-Oleoylglycerophosphocholine [extracellular] | several | 3.6.3.44, 3.6.3.1 | ENSCCRG00000003835 or ENSCCRG00000003856 or ENSCCRG00000011462 or ENSCCRG00000014816 or ENSCCRG00000015581 or ENSCCRG00000016258 or ENSCCRG00000016959 or ENSCCRG00000021525 or ENSCCRG00000027349 or ENSCCRG00000029754 or ENSCCRG00000030985 or ENSCCRG00000031378 or atp10a or ENSCCRG00000042368 | 9070263, 11355874, 25947375
PCHOL2OLE_HSt1e: Transport of 2-Oleoylglycerophosphocholine, Vescicular | 2-Oleoylglycerophosphocholine [extracellular] → 2-Oleoylglycerophosphocholine [cytosol] | several | - | - | 10856719
PCHOL2STE_HSABCt: Transport of 2-Stearoylglycerophosphocholine | ATP [cytosol] + H2O [cytosol] + 2-Stearoylglycerophosphocholine [cytosol] → ADP [cytosol] + H+ [cytosol] + Pi [cytosol] + 2-Stearoylglycerophosphocholine [extracellular] | several | 3.6.3.44, 3.6.3.1 | ENSCCRG00000003835 or ENSCCRG00000003856 or ENSCCRG00000011462 or ENSCCRG00000014816 or ENSCCRG00000015581 or ENSCCRG00000016258 or ENSCCRG00000016959 or ENSCCRG00000021525 or ENSCCRG00000027349 or ENSCCRG00000029754 or ENSCCRG00000030985 or ENSCCRG00000031378 or atp10a or ENSCCRG00000042368 | 9070263, 11355874, 25947375
PCHOL2STE_HSt1e: Transport of 2-Stearoylglycerophosphocholine, Vescicular | 2-Stearoylglycerophosphocholine [extracellular] → 2-Stearoylglycerophosphocholine [cytosol] | several | - | - | 10856719
PCHOLAR_HSABCt: Transport of 1-Arachidonoyl-Glycero-3-Phosphocholine | ATP [cytosol] + H2O [cytosol] + 1-Arachidonoyl-Glycero-3-Phosphocholine [cytosol] → ADP [cytosol] + H+ [cytosol] + Pi [cytosol] + 1-Arachidonoyl-Glycero-3-Phosphocholine [extracellular] | several | 3.6.3.44, 3.6.3.1 | ENSCCRG00000003835 or ENSCCRG00000003856 or ENSCCRG00000011462 or ENSCCRG00000014816 or ENSCCRG00000015581 or ENSCCRG00000016258 or ENSCCRG00000016959 or ENSCCRG00000021525 or ENSCCRG00000027349 or ENSCCRG00000029754 or ENSCCRG00000030985 or ENSCCRG00000031378 or atp10a or ENSCCRG00000042368 | 9070263, 11355874, 25947375
PCHOLAR_HSt1e: Transport of 1-Arachidonoyl-Glycero-3-Phosphocholine, Vescicular | 1-Arachidonoyl-Glycero-3-Phosphocholine [extracellular] → 1-Arachidonoyl-Glycero-3-Phosphocholine [cytosol] | several | - | - | 10856719
PCHOLDOC_HSABCt: Transport of 1-Docosahexaenoylglycerophosphocholine | ATP [cytosol] + H2O [cytosol] + 1-Docosahexaenoylglycerophosphocholine [cytosol] → ADP [cytosol] + H+ [cytosol] + Pi [cytosol] + 1-Docosahexaenoylglycerophosphocholine [extracellular] | several | 3.6.3.44, 3.6.3.1 | ENSCCRG00000003835 or ENSCCRG00000003856 or ENSCCRG00000011462 or ENSCCRG00000014816 or ENSCCRG00000015581 or ENSCCRG00000016258 or ENSCCRG00000016959 or ENSCCRG00000021525 or ENSCCRG00000027349 or ENSCCRG00000029754 or ENSCCRG00000030985 or ENSCCRG00000031378 or atp10a or ENSCCRG00000042368 | 9070263, 11355874, 25947375
PCHOLDOC_HSt1e: Transport of 1-Docosahexaenoylglycerophosphocholine, Vescicular | 1-Docosahexaenoylglycerophosphocholine [extracellular] → 1-Docosahexaenoylglycerophosphocholine [cytosol] | several | - | - | 10856719
PCHOLEIC_HSABCt: Transport of 1-Eicosadienoylglycerophosphocholine (Delta 11, 14) | ATP [cytosol] + H2O [cytosol] + 1-Eicosadienoylglycerophosphocholine (Delta 11,14) [cytosol] → ADP [cytosol] + H+ [cytosol] + Pi [cytosol] + 1-Eicosadienoylglycerophosphocholine (Delta 11,14) [extracellular] | several | 3.6.3.44, 3.6.3.1 | ENSCCRG00000003835 or ENSCCRG00000003856 or ENSCCRG00000011462 or ENSCCRG00000014816 or ENSCCRG00000015581 or ENSCCRG00000016258 or ENSCCRG00000016959 or ENSCCRG00000021525 or ENSCCRG00000027349 or ENSCCRG00000029754 or ENSCCRG00000030985 or ENSCCRG00000031378 or atp10a or ENSCCRG00000042368 | 9070263, 11355874, 25947375
PCHOLEIC_HSt1e: Transport of 1-Eicosadienoylglycerophosphocholine (Delta 11, 14), Vescicular | 1-Eicosadienoylglycerophosphocholine (Delta 11,14) [extracellular] → 1-Eicosadienoylglycerophosphocholine (Delta 11,14) [cytosol] | several | - | - | 10856719
PCHOLET_HSABCt: Transport of 1-Eicosatrienoylglycerophosphocholine (Delta 11, 14, 17) | ATP [cytosol] + H2O [cytosol] + 1-Eicosatrienoylglycerophosphocholine (Delta 11, 14, 17) [cytosol] → ADP [cytosol] + H+ [cytosol] + Pi [cytosol] + 1-Eicosatrienoylglycerophosphocholine (Delta 11, 14, 17) [extracellular] | several | 3.6.3.44, 3.6.3.1 | ENSCCRG00000003835 or ENSCCRG00000003856 or ENSCCRG00000011462 or ENSCCRG00000014816 or ENSCCRG00000015581 or ENSCCRG00000016258 or ENSCCRG00000016959 or ENSCCRG00000021525 or ENSCCRG00000027349 or ENSCCRG00000029754 or ENSCCRG00000030985 or ENSCCRG00000031378 or atp10a or ENSCCRG00000042368 | 9070263, 11355874, 25947375
PCHOLET_HSt1e: Transport of 1-Eicosatrienoylglycerophosphocholine (Delta 11, 14, 17), Vescicular | 1-Eicosatrienoylglycerophosphocholine (Delta 11, 14, 17) [extracellular] → 1-Eicosatrienoylglycerophosphocholine (Delta 11, 14, 17) [cytosol] | several | - | - | 10856719
PCHOLHEP_HSABCt: Transport of 1-Heptadecanoylglycerophosphocholine | ATP [cytosol] + H2O [cytosol] + 1-Heptadecanoylglycerophosphocholine [cytosol] → ADP [cytosol] + H+ [cytosol] + Pi [cytosol] + 1-Heptadecanoylglycerophosphocholine [extracellular] | several | 3.6.3.44, 3.6.3.1 | ENSCCRG00000003835 or ENSCCRG00000003856 or ENSCCRG00000011462 or ENSCCRG00000014816 or ENSCCRG00000015581 or ENSCCRG00000016258 or ENSCCRG00000016959 or ENSCCRG00000021525 or ENSCCRG00000027349 or ENSCCRG00000029754 or ENSCCRG00000030985 or ENSCCRG00000031378 or atp10a or ENSCCRG00000042368 | 9070263, 11355874, 25947375
PCHOLHEP_HSt1e: Transport of 1-Heptadecanoylglycerophosphocholine, Vescicular | 1-Heptadecanoylglycerophosphocholine [extracellular] → 1-Heptadecanoylglycerophosphocholine [cytosol] | several | - | - | 10856719
PCHOLLINL_HSABCt: Transport of 1-Linoleoylglycerophosphocholine (Delta 9, 12) | ATP [cytosol] + H2O [cytosol] + 1-Linoleoylglycerophosphocholine (Delta 9,12) [cytosol] → ADP [cytosol] + H+ [cytosol] + Pi [cytosol] + 1-Linoleoylglycerophosphocholine (Delta 9,12) [extracellular] | several | 3.6.3.44, 3.6.3.1 | ENSCCRG00000003835 or ENSCCRG00000003856 or ENSCCRG00000011462 or ENSCCRG00000014816 or ENSCCRG00000015581 or ENSCCRG00000016258 or ENSCCRG00000016959 or ENSCCRG00000021525 or ENSCCRG00000027349 or ENSCCRG00000029754 or ENSCCRG00000030985 or ENSCCRG00000031378 or atp10a or ENSCCRG00000042368 | 9070263, 11355874, 25947375
PCHOLLINL_HSt1e: Transport of 1-Linoleoylglycerophosphocholine (Delta 9, 12), Vescicular | 1-Linoleoylglycerophosphocholine (Delta 9,12) [extracellular] → 1-Linoleoylglycerophosphocholine (Delta 9,12) [cytosol] | several | 3.6.3.44, 3.6.3.1 | - | 10856719
PCHOLMYR_HsABCt: Transport of 1-Myristoylglycerophosphocholine | ATP [cytosol] + H2O [cytosol] + 1-Myristoylglycerophosphocholine [cytosol] → ADP [cytosol] + H+ [cytosol] + Pi [cytosol] + 1-Myristoylglycerophosphocholine [extracellular] | several | 3.6.3.44, 3.6.3.1 | ENSCCRG00000003835 or ENSCCRG00000003856 or ENSCCRG00000011462 or ENSCCRG00000014816 or ENSCCRG00000015581 or ENSCCRG00000016258 or ENSCCRG00000016959 or ENSCCRG00000021525 or ENSCCRG00000027349 or ENSCCRG00000029754 or ENSCCRG00000030985 or ENSCCRG00000031378 or atp10a or ENSCCRG00000042368 | 9070263, 11355874, 25947375
PCHOLMYR_Hst1e: Transport of 1-Myristoylglycerophosphocholine, Vescicular | 1-Myristoylglycerophosphocholine [extracellular] → 1-Myristoylglycerophosphocholine [cytosol] | several | - | - | 10856719
PCHOLN15_HSABCt: Transport of 1-Pentadecanoylglycerophosphocholine, Sn1-Lpc (15:0) | ATP [cytosol] + H2O [cytosol] + 1-Pentadecanoylglycerophosphocholine, Sn1-Lpc (15:0) [cytosol] → ADP [cytosol] + H+ [cytosol] + Pi [cytosol] + 1-Pentadecanoylglycerophosphocholine, Sn1-Lpc (15:0) [extracellular] | several | 3.6.3.44, 3.6.3.1 | ENSCCRG00000003835 or ENSCCRG00000003856 or ENSCCRG00000011462 or ENSCCRG00000014816 or ENSCCRG00000015581 or ENSCCRG00000016258 or ENSCCRG00000016959 or ENSCCRG00000021525 or ENSCCRG00000027349 or ENSCCRG00000029754 or ENSCCRG00000030985 or ENSCCRG00000031378 or atp10a or ENSCCRG00000042368 | 9070263, 11355874, 25947375
PCHOLN15_HSt1e: Transport of 1-Pentadecanoylglycerophosphocholine, Sn1-Lpc (15:0), Vescicular | 1-Pentadecanoylglycerophosphocholine, Sn1-Lpc (15:0) [extracellular] → 1-Pentadecanoylglycerophosphocholine, Sn1-Lpc (15:0) [cytosol] | several | - | - | 10856719
PCHOLN183_HSABCt: Transport of 1-Octadeca-Trienoylglycerophosphocholine, Sn1-Lpc (18:3, Delta 9, 12, 15) | ATP [cytosol] + H2O [cytosol] + 1-Octadeca-Trienoylglycerophosphocholine, Sn1-Lpc (18:3, Delta 9, 12, 15) [cytosol] → ADP [cytosol] + H+ [cytosol] + Pi [cytosol] + 1-Octadeca-Trienoylglycerophosphocholine, Sn1-Lpc (18:3, Delta 9, 12, 15) [extracellular] | several | 3.6.3.44, 3.6.3.1 | ENSCCRG00000003835 or ENSCCRG00000003856 or ENSCCRG00000011462 or ENSCCRG00000014816 or ENSCCRG00000015581 or ENSCCRG00000016258 or ENSCCRG00000016959 or ENSCCRG00000021525 or ENSCCRG00000027349 or ENSCCRG00000029754 or ENSCCRG00000030985 or ENSCCRG00000031378 or atp10a or ENSCCRG00000042368 | 9070263, 11355874, 25947375
PCHOLN183_HSt1e: Transport of 1-Octadeca-Trienoylglycerophosphocholine, Sn1-Lpc (18:3, Delta 9, 12, 15), Vescicular | 1-Octadeca-Trienoylglycerophosphocholine, Sn1-Lpc (18:3, Delta 9, 12, 15) [extracellular] → 1-Octadeca-Trienoylglycerophosphocholine, Sn1-Lpc (18:3, Delta 9, 12, 15) [cytosol] | several | - | - | 10856719
PCHOLN1836_HSABCt: Transport of 1-Octadeca-Trienoylglycerophosphocholine, Sn1-Lpc (18:3, Delta 6, 9, 12) | ATP [cytosol] + H2O [cytosol] + 1-Octadeca-Trienoylglycerophosphocholine, Sn1-Lpc (18:3, Delta 6, 9, 12) [cytosol] → ADP [cytosol] + H+ [cytosol] + Pi [cytosol] + 1-Octadeca-Trienoylglycerophosphocholine, Sn1-Lpc (18:3, Delta 6, 9, 12) [extracellular] | several | 3.6.3.44, 3.6.3.1 | ENSCCRG00000003835 or ENSCCRG00000003856 or ENSCCRG00000011462 or ENSCCRG00000014816 or ENSCCRG00000015581 or ENSCCRG00000016258 or ENSCCRG00000016959 or ENSCCRG00000021525 or ENSCCRG00000027349 or ENSCCRG00000029754 or ENSCCRG00000030985 or ENSCCRG00000031378 or atp10a or ENSCCRG00000042368 | 9070263, 11355874, 25947375
PCHOLN1836_HSt1e: Transport of 1-Octadeca-Trienoylglycerophosphocholine, Sn1-Lpc (18:3, Delta 6, 9, 12), Vescicular | 1-Octadeca-Trienoylglycerophosphocholine, Sn1-Lpc (18:3, Delta 6, 9, 12) [extracellular] → 1-Octadeca-Trienoylglycerophosphocholine, Sn1-Lpc (18:3, Delta 6, 9, 12) [cytosol] | several | - | - | 10856719
PCHOLN19_HSABCt: Transport of 1-NoNADecanoylglycerophosphocholine, Sn1-Lpc (19:0) | ATP [cytosol] + H2O [cytosol] + 1-Nonadecanoylglycerophosphocholine, Sn1-Lpc (19:0) [cytosol] → ADP [cytosol] + H+ [cytosol] + Pi [cytosol] + 1-Nonadecanoylglycerophosphocholine, Sn1-Lpc (19:0) [extracellular] | several | 3.6.3.44, 3.6.3.1 | ENSCCRG00000003835 or ENSCCRG00000003856 or ENSCCRG00000011462 or ENSCCRG00000014816 or ENSCCRG00000015581 or ENSCCRG00000016258 or ENSCCRG00000016959 or ENSCCRG00000021525 or ENSCCRG00000027349 or ENSCCRG00000029754 or ENSCCRG00000030985 or ENSCCRG00000031378 or atp10a or ENSCCRG00000042368 | 9070263, 11355874, 25947375
PCHOLN19_HSt1e: Transport of 1-NoNADecanoylglycerophosphocholine, Sn1-Lpc (19:0), Vescicular | 1-Nonadecanoylglycerophosphocholine, Sn1-Lpc (19:0) [extracellular] → 1-Nonadecanoylglycerophosphocholine, Sn1-Lpc (19:0) [cytosol] | several | 3.6.3.44, 3.6.3.1 | - | 10856719
PCHOLN201_HSABCt: Transport of 1-Eicosenoylglycerophosphocholine (Delta 11) , Sn1-Lpc (20:1) | ATP [cytosol] + H2O [cytosol] + 1-Eicosenoylglycerophosphocholine (Delta 11) ,Sn1-Lpc (20:1) [cytosol] → ADP [cytosol] + H+ [cytosol] + Pi [cytosol] + 1-Eicosenoylglycerophosphocholine (Delta 11) ,Sn1-Lpc (20:1) [extracellular] | several | 3.6.3.44, 3.6.3.1 | ENSCCRG00000003835 or ENSCCRG00000003856 or ENSCCRG00000011462 or ENSCCRG00000014816 or ENSCCRG00000015581 or ENSCCRG00000016258 or ENSCCRG00000016959 or ENSCCRG00000021525 or ENSCCRG00000027349 or ENSCCRG00000029754 or ENSCCRG00000030985 or ENSCCRG00000031378 or atp10a or ENSCCRG00000042368 | 9070263, 11355874, 25947375
PCHOLN201_HSt1e: Transport of 1-Eicosenoylglycerophosphocholine (Delta 11) , Sn1-Lpc (20:1), Vescicular | 1-Eicosenoylglycerophosphocholine (Delta 11) ,Sn1-Lpc (20:1) [extracellular] → 1-Eicosenoylglycerophosphocholine (Delta 11) ,Sn1-Lpc (20:1) [cytosol] | several | 3.6.3.44, 3.6.3.1 | - | 10856719
PCHOLN203_HSABCt: Transport of 1-Dihomo-Linolenoylglycerophosphocholine (20:3, Delta 8, 11, 14), Lysopc A C20:3 | ATP [cytosol] + H2O [cytosol] + 1-Dihomo-Linolenoylglycerophosphocholine (20:3, Delta 8, 11, 14), Lysopc A C20:3 [cytosol] → ADP [cytosol] + H+ [cytosol] + Pi [cytosol] + 1-Dihomo-Linolenoylglycerophosphocholine (20:3, Delta 8, 11, 14), Lysopc A C20:3 [extracellular] | several | 3.6.3.44, 3.6.3.1 | ENSCCRG00000003835 or ENSCCRG00000003856 or ENSCCRG00000011462 or ENSCCRG00000014816 or ENSCCRG00000015581 or ENSCCRG00000016258 or ENSCCRG00000016959 or ENSCCRG00000021525 or ENSCCRG00000027349 or ENSCCRG00000029754 or ENSCCRG00000030985 or ENSCCRG00000031378 or atp10a or ENSCCRG00000042368 | 9070263, 11355874, 25947375
PCHOLN203_HSt1e: Transport of 1-Dihomo-Linolenoylglycerophosphocholine (20:3, Delta 8, 11, 14), Lysopc A C20:3, Vescicular | 1-Dihomo-Linolenoylglycerophosphocholine (20:3, Delta 8, 11, 14), Lysopc A C20:3 [extracellular] → 1-Dihomo-Linolenoylglycerophosphocholine (20:3, Delta 8, 11, 14), Lysopc A C20:3 [cytosol] | several | 3.6.3.44, 3.6.3.1 | - | 10856719
PCHOLN204_HSABCt: Transport of 1-Eicosatetraenoylglycerophosphocholine (Delta 8, 11, 14, 17), Sn1-Lpc (20:4) | ATP [cytosol] + H2O [cytosol] + 1-Eicosatetraenoylglycerophosphocholine (Delta 8, 11, 14, 17), Sn1-Lpc (20:4) [cytosol] → ADP [cytosol] + H+ [cytosol] + Pi [cytosol] + 1-Eicosatetraenoylglycerophosphocholine (Delta 8, 11, 14, 17), Sn1-Lpc (20:4) [extracellular] | several | 3.6.3.44, 3.6.3.1 | ENSCCRG00000003835 or ENSCCRG00000003856 or ENSCCRG00000011462 or ENSCCRG00000014816 or ENSCCRG00000015581 or ENSCCRG00000016258 or ENSCCRG00000016959 or ENSCCRG00000021525 or ENSCCRG00000027349 or ENSCCRG00000029754 or ENSCCRG00000030985 or ENSCCRG00000031378 or atp10a or ENSCCRG00000042368 | 9070263, 11355874, 25947375
PCHOLN204_HSt1e: Transport of 1-Eicosatetraenoylglycerophosphocholine (Delta 8, 11, 14, 17), Sn1-Lpc (20:4), Vescicular | 1-Eicosatetraenoylglycerophosphocholine (Delta 8, 11, 14, 17), Sn1-Lpc (20:4) [extracellular] → 1-Eicosatetraenoylglycerophosphocholine (Delta 8, 11, 14, 17), Sn1-Lpc (20:4) [cytosol] | several | 3.6.3.44, 3.6.3.1 | - | 10856719
PCHOLN205_HSABCt: Transport of 1-Eicosapentenoylglycerophosphocholine (Delta 5, 8, 11, 14, 17), Sn1-Lpc (20:5) | ATP [cytosol] + H2O [cytosol] + 1-Eicosapentenoylglycerophosphocholine (Delta 5, 8, 11, 14, 17), Sn1-Lpc (20:5) [cytosol] → ADP [cytosol] + H+ [cytosol] + Pi [cytosol] + 1-Eicosapentenoylglycerophosphocholine (Delta 5, 8, 11, 14, 17), Sn1-Lpc (20:5) [extracellular] | several | 3.6.3.44, 3.6.3.1 | ENSCCRG00000003835 or ENSCCRG00000003856 or ENSCCRG00000011462 or ENSCCRG00000014816 or ENSCCRG00000015581 or ENSCCRG00000016258 or ENSCCRG00000016959 or ENSCCRG00000021525 or ENSCCRG00000027349 or ENSCCRG00000029754 or ENSCCRG00000030985 or ENSCCRG00000031378 or atp10a or ENSCCRG00000042368 | 9070263, 11355874, 25947375
PCHOLN205_HSt1e: Transport of 1-Eicosapentenoylglycerophosphocholine (Delta 5, 8, 11, 14, 17), Sn1-Lpc (20:5), Vescicular | 1-Eicosapentenoylglycerophosphocholine (Delta 5, 8, 11, 14, 17), Sn1-Lpc (20:5) [extracellular] → 1-Eicosapentenoylglycerophosphocholine (Delta 5, 8, 11, 14, 17), Sn1-Lpc (20:5) [cytosol] | several | 3.6.3.44, 3.6.3.1 | - | 10856719
PCHOLN224_HSABCt: Transport of 1-Docosatetraenoylglycerophosphocholine (Delta 7, 10, 13, 16), Sn1-Lpc (22:4) | ATP [cytosol] + H2O [cytosol] + 1-Docosatetraenoylglycerophosphocholine (Delta 7, 10, 13, 16), Sn1-Lpc (22:4) [cytosol] → ADP [cytosol] + H+ [cytosol] + Pi [cytosol] + 1-Docosatetraenoylglycerophosphocholine (Delta 7, 10, 13, 16), Sn1-Lpc (22:4) [extracellular] | several | 3.6.3.44, 3.6.3.1 | ENSCCRG00000003835 or ENSCCRG00000003856 or ENSCCRG00000011462 or ENSCCRG00000014816 or ENSCCRG00000015581 or ENSCCRG00000016258 or ENSCCRG00000016959 or ENSCCRG00000021525 or ENSCCRG00000027349 or ENSCCRG00000029754 or ENSCCRG00000030985 or ENSCCRG00000031378 or atp10a or ENSCCRG00000042368 | 9070263, 11355874, 25947375
PCHOLN224_HSt1e: Transport of 1-Docosatetraenoylglycerophosphocholine (Delta 7, 10, 13, 16), Sn1-Lpc (22:4), Vescicular | 1-Docosatetraenoylglycerophosphocholine (Delta 7, 10, 13, 16), Sn1-Lpc (22:4) [extracellular] → 1-Docosatetraenoylglycerophosphocholine (Delta 7, 10, 13, 16), Sn1-Lpc (22:4) [cytosol] | several | 3.6.3.44, 3.6.3.1 | - | 10856719
PCHOLN225_HSABCt: Transport of 1-Docosapentenoylglycerophosphocholine (Delta 7, 10, 13, 16, 19), Sn1-Lpc (22:5)-W3 | ATP [cytosol] + H2O [cytosol] + 1-Docosapentenoylglycerophosphocholine (Delta 7, 10, 13, 16, 19), Sn1-Lpc (22:5)-W3 [cytosol] → ADP [cytosol] + H+ [cytosol] + Pi [cytosol] + 1-Docosapentenoylglycerophosphocholine (Delta 7, 10, 13, 16, 19), Sn1-Lpc (22:5)-W3 [extracellular] | several | 3.6.3.44, 3.6.3.1 | ENSCCRG00000003835 or ENSCCRG00000003856 or ENSCCRG00000011462 or ENSCCRG00000014816 or ENSCCRG00000015581 or ENSCCRG00000016258 or ENSCCRG00000016959 or ENSCCRG00000021525 or ENSCCRG00000027349 or ENSCCRG00000029754 or ENSCCRG00000030985 or ENSCCRG00000031378 or atp10a or ENSCCRG00000042368 | 9070263, 11355874, 25947375
PCHOLN225_HSt1e: Transport of 1-Docosapentenoylglycerophosphocholine (Delta 7, 10, 13, 16, 19), Sn1-Lpc (22:5)-W3, Vescicular | 1-Docosapentenoylglycerophosphocholine (Delta 7, 10, 13, 16, 19), Sn1-Lpc (22:5)-W3 [extracellular] → 1-Docosapentenoylglycerophosphocholine (Delta 7, 10, 13, 16, 19), Sn1-Lpc (22:5)-W3 [cytosol] | several | 3.6.3.44, 3.6.3.1 | - | 10856719
PCHOLN2254_HSABCt: Transport of 1-Docosapentenoylglycerophosphocholine (Delta 4, 7, 10, 13, 16), Sn1-Lpc (22:5)-W6 | ATP [cytosol] + H2O [cytosol] + 1-Docosapentenoylglycerophosphocholine (Delta 4, 7, 10, 13, 16), Sn1-Lpc (22:5)-W6 [cytosol] → ADP [cytosol] + H+ [cytosol] + Pi [cytosol] + 1-Docosapentenoylglycerophosphocholine (Delta 4, 7, 10, 13, 16), Sn1-Lpc (22:5)-W6 [extracellular] | several | 3.6.3.44, 3.6.3.1 | ENSCCRG00000003835 or ENSCCRG00000003856 or ENSCCRG00000011462 or ENSCCRG00000014816 or ENSCCRG00000015581 or ENSCCRG00000016258 or ENSCCRG00000016959 or ENSCCRG00000021525 or ENSCCRG00000027349 or ENSCCRG00000029754 or ENSCCRG00000030985 or ENSCCRG00000031378 or atp10a or ENSCCRG00000042368 | 9070263, 11355874, 25947375
PCHOLN2254_HSt1e: Transport of 1-Docosapentenoylglycerophosphocholine (Delta 4, 7, 10, 13, 16), Sn1-Lpc (22:5)-W6, Vescicular | 1-Docosapentenoylglycerophosphocholine (Delta 4, 7, 10, 13, 16), Sn1-Lpc (22:5)-W6 [extracellular] → 1-Docosapentenoylglycerophosphocholine (Delta 4, 7, 10, 13, 16), Sn1-Lpc (22:5)-W6 [cytosol] | several | 3.6.3.44, 3.6.3.1 | - | 10856719
PCHOLN264_HSABCt: Transport of 1-Lignocericylglycerophosphocholine (24:0), Lysopc A C24 | ATP [cytosol] + H2O [cytosol] + 1-Lignocericylglycerophosphocholine (24:0), Lysopc A C24 [cytosol] → ADP [cytosol] + H+ [cytosol] + Pi [cytosol] + 1-Lignocericylglycerophosphocholine (24:0), Lysopc A C24 [extracellular] | several | 3.6.3.44, 3.6.3.1 | ENSCCRG00000003835 or ENSCCRG00000003856 or ENSCCRG00000011462 or ENSCCRG00000014816 or ENSCCRG00000015581 or ENSCCRG00000016258 or ENSCCRG00000016959 or ENSCCRG00000021525 or ENSCCRG00000027349 or ENSCCRG00000029754 or ENSCCRG00000030985 or ENSCCRG00000031378 or atp10a or ENSCCRG00000042368 | 9070263, 11355874, 25947375
PCHOLN264_HSt1e: Transport of 1-Lignocericylglycerophosphocholine (24:0), Lysopc A C24, Vescicular | 1-Lignocericylglycerophosphocholine (24:0), Lysopc A C24 [extracellular] → 1-Lignocericylglycerophosphocholine (24:0), Lysopc A C24 [cytosol] | several | 3.6.3.44, 3.6.3.1 | - | 10856719
PCHOLOLE_HSABCt: Transport of 1-Oleoylglycerophosphocholine (Delta 9) | ATP [cytosol] + H2O [cytosol] + 1-Oleoylglycerophosphocholine (Delta 9) [cytosol] → ADP [cytosol] + H+ [cytosol] + Pi [cytosol] + 1-Oleoylglycerophosphocholine (Delta 9) [extracellular] | several | 3.6.3.44, 3.6.3.1 | ENSCCRG00000003835 or ENSCCRG00000003856 or ENSCCRG00000011462 or ENSCCRG00000014816 or ENSCCRG00000015581 or ENSCCRG00000016258 or ENSCCRG00000016959 or ENSCCRG00000021525 or ENSCCRG00000027349 or ENSCCRG00000029754 or ENSCCRG00000030985 or ENSCCRG00000031378 or atp10a or ENSCCRG00000042368 | 9070263, 11355874, 25947375
PCHOLOLE_HSt1e: Transport of 1-Oleoylglycerophosphocholine (Delta 9), Vescicular | 1-Oleoylglycerophosphocholine (Delta 9) [extracellular] → 1-Oleoylglycerophosphocholine (Delta 9) [cytosol] | several | 3.6.3.44, 3.6.3.1 | - | 10856719
PCHOLPALME-HSABCt: Transport of 1-Palmitoleoylglycerophosphocholine (Delta 9) | ATP [cytosol] + H2O [cytosol] + 1-Palmitoleoylglycerophosphocholine (Delta 9) [cytosol] → ADP [cytosol] + H+ [cytosol] + Pi [cytosol] + 1-Palmitoleoylglycerophosphocholine (Delta 9) [extracellular] | several | 3.6.3.44, 3.6.3.1 | ENSCCRG00000003835 or ENSCCRG00000003856 or ENSCCRG00000011462 or ENSCCRG00000014816 or ENSCCRG00000015581 or ENSCCRG00000016258 or ENSCCRG00000016959 or ENSCCRG00000021525 or ENSCCRG00000027349 or ENSCCRG00000029754 or ENSCCRG00000030985 or ENSCCRG00000031378 or atp10a or ENSCCRG00000042368 | 9070263, 11355874, 25947375
PCHOLPALME-HSt1e: Transport of 1-Palmitoleoylglycerophosphocholine (Delta 9), Vescicular | 1-Palmitoleoylglycerophosphocholine (Delta 9) [extracellular] → 1-Palmitoleoylglycerophosphocholine (Delta 9) [cytosol] | several | 3.6.3.44, 3.6.3.1 | - | 10856719
PCHOLSTE_HSABCt: Transport of 1-Stearoylglycerophosphocholine | ATP [cytosol] + H2O [cytosol] + 1-Stearoylglycerophosphocholine [cytosol] → ADP [cytosol] + H+ [cytosol] + Pi [cytosol] + 1-Stearoylglycerophosphocholine [extracellular] | several | 3.6.3.44, 3.6.3.1 | ENSCCRG00000003835 or ENSCCRG00000003856 or ENSCCRG00000011462 or ENSCCRG00000014816 or ENSCCRG00000015581 or ENSCCRG00000016258 or ENSCCRG00000016959 or ENSCCRG00000021525 or ENSCCRG00000027349 or ENSCCRG00000029754 or ENSCCRG00000030985 or ENSCCRG00000031378 or atp10a or ENSCCRG00000042368 | 9070263, 11355874, 25947375
PCHOLSTE_HSt1e: Transport of 1-Stearoylglycerophosphocholine, Vescicular | 1-Stearoylglycerophosphocholine [extracellular] → 1-Stearoylglycerophosphocholine [cytosol] | several | 3.6.3.44, 3.6.3.1 | - | 10856719
PE12_HSABCt: Transport of 1-Didecanoylglycerophosphoethanolamine (C12:0 Pe) | ATP [cytosol] + H2O [cytosol] + 1-Didecanoylglycerophosphoethanolamine (C12:0 Pe) [cytosol] → ADP [cytosol] + H+ [cytosol] + Pi [cytosol] + 1-Didecanoylglycerophosphoethanolamine (C12:0 Pe) [extracellular] | several | 3.6.3.1 | ENSCCRG00000015839 or ENSCCRG00000026907 or ENSCCRG00000037256 or ENSCCRG00000050240 | 25947375
PE12_HSt1e: Transport of 1-Didecanoylglycerophosphoethanolamine (C12:0 Pe), Vescicular | 1-Didecanoylglycerophosphoethanolamine (C12:0 Pe) [extracellular] → 1-Didecanoylglycerophosphoethanolamine (C12:0 Pe) [cytosol] | several | 3.6.3.44, 3.6.3.1 | - | 10856719
Pe13_HSABCt: Transport of 1-Tridecanoylglycerophosphoethanolamine (C13:0 Pe) | ATP [cytosol] + H2O [cytosol] + 1-Tridecanoylglycerophosphoethanolamine (C13:0 Pe) [cytosol] → ADP [cytosol] + H+ [cytosol] + Pi [cytosol] + 1-Tridecanoylglycerophosphoethanolamine (C13:0 Pe) [extracellular] | several | 3.6.3.1 | ENSCCRG00000015839 or ENSCCRG00000026907 or ENSCCRG00000037256 or ENSCCRG00000050240 | 25947375
Pe13_HSt1e: Transport of 1-Tridecanoylglycerophosphoethanolamine (C13:0 Pe), Vescicular | 1-Tridecanoylglycerophosphoethanolamine (C13:0 Pe) [extracellular] → 1-Tridecanoylglycerophosphoethanolamine (C13:0 Pe) [cytosol] | several | 3.6.3.44, 3.6.3.1 | - | 10856719
PE14_HSABCt: Transport of 1-Myristoylglycerophosphoethanolamine (C14:0 Pe) | ATP [cytosol] + H2O [cytosol] + 1-Myristoylglycerophosphoethanolamine (C14:0 Pe) [cytosol] → ADP [cytosol] + H+ [cytosol] + Pi [cytosol] + 1-Myristoylglycerophosphoethanolamine (C14:0 Pe) [extracellular] | several | 3.6.3.1 | ENSCCRG00000015839 or ENSCCRG00000026907 or ENSCCRG00000037256 or ENSCCRG00000050240 | 25947375
PE14_HSt1e: Transport of 1-Myristoylglycerophosphoethanolamine (C14:0 Pe), Vescicular | 1-Myristoylglycerophosphoethanolamine (C14:0 Pe) [extracellular] → 1-Myristoylglycerophosphoethanolamine (C14:0 Pe) [cytosol] | several | 3.6.3.44, 3.6.3.1 | - | 10856719
PE15_HSABCt: Transport of 1-Pentadecanoylglycerophosphoethanolamine (C15:0 Pe) | ATP [cytosol] + H2O [cytosol] + 1-Pentadecanoylglycerophosphoethanolamine (C15:0 Pe) [cytosol] → ADP [cytosol] + H+ [cytosol] + Pi [cytosol] + 1-Pentadecanoylglycerophosphoethanolamine (C15:0 Pe) [extracellular] | several | 3.6.3.1 | ENSCCRG00000015839 or ENSCCRG00000026907 or ENSCCRG00000037256 or ENSCCRG00000050240 | 25947375
PE15_HSt1e: Transport of 1-Pentadecanoylglycerophosphoethanolamine (C15:0 Pe), Vescicular | 1-Pentadecanoylglycerophosphoethanolamine (C15:0 Pe) [extracellular] → 1-Pentadecanoylglycerophosphoethanolamine (C15:0 Pe) [cytosol] | several | 3.6.3.44, 3.6.3.1 | - | 10856719
PE161_HSABCt: Transport of 1-Hexadecenoylglycerophosphoethanolamine (C16:1 Pe, Delta 9) | ATP [cytosol] + H2O [cytosol] + 1-Hexadecenoylglycerophosphoethanolamine (C16:1 Pe, Delta 9) [cytosol] → ADP [cytosol] + H+ [cytosol] + Pi [cytosol] + 1-Hexadecenoylglycerophosphoethanolamine (C16:1 Pe, Delta 9) [extracellular] | several | 3.6.3.1 | ENSCCRG00000015839 or ENSCCRG00000026907 or ENSCCRG00000037256 or ENSCCRG00000050240 | 25947375
PE161_HSt1e: Transport of 1-Hexadecenoylglycerophosphoethanolamine (C16:1 Pe, Delta 9), Vescicular | 1-Hexadecenoylglycerophosphoethanolamine (C16:1 Pe, Delta 9) [extracellular] → 1-Hexadecenoylglycerophosphoethanolamine (C16:1 Pe, Delta 9) [cytosol] | several | 3.6.3.44, 3.6.3.1 | - | 10856719
PE17_HSABCt: Transport of 1-Heptadecanoylglycerophosphoethanolamine (C17:0 Pe) | ATP [cytosol] + H2O [cytosol] + 1-Heptadecanoylglycerophosphoethanolamine (C17:0 Pe) [cytosol] → ADP [cytosol] + H+ [cytosol] + Pi [cytosol] + 1-Heptadecanoylglycerophosphoethanolamine (C17:0 Pe) [extracellular] | several | 3.6.3.1 | ENSCCRG00000015839 or ENSCCRG00000026907 or ENSCCRG00000037256 or ENSCCRG00000050240 | 25947375
PE17_HSt1e: Transport of 1-Heptadecanoylglycerophosphoethanolamine (C17:0 Pe), Vescicular | 1-Heptadecanoylglycerophosphoethanolamine (C17:0 Pe) [extracellular] → 1-Heptadecanoylglycerophosphoethanolamine (C17:0 Pe) [cytosol] | several | 3.6.3.44, 3.6.3.1 | - | 10856719
PE203_HSABCt: 1-Eicosatrienoylglycerophosphoethanolamine (Delta 11, 14, 17), Lpe (20:3) | ATP [cytosol] + H2O [cytosol] + 1-Eicosatrienoylglycerophosphoethanolamine (Delta 11, 14, 17), Lpe (20:3) [cytosol] → ADP [cytosol] + H+ [cytosol] + Pi [cytosol] + 1-Eicosatrienoylglycerophosphoethanolamine (Delta 11, 14, 17), Lpe (20:3) [extracellular] | several | 3.6.3.1 | ENSCCRG00000015839 or ENSCCRG00000026907 or ENSCCRG00000037256 or ENSCCRG00000050240 | 25947375
PE203_HSt1e: 1-Eicosatrienoylglycerophosphoethanolamine (Delta 11, 14, 17), Lpe (20:3), Vescicular | 1-Eicosatrienoylglycerophosphoethanolamine (Delta 11, 14, 17), Lpe (20:3) [extracellular] → 1-Eicosatrienoylglycerophosphoethanolamine (Delta 11, 14, 17), Lpe (20:3) [cytosol] | several | 3.6.3.44, 3.6.3.1 | - | 10856719